# Mismatch repair - Flammeovirga yaeyamensis
KEGG pathway fya03430
Organism: Flammeovirga yaeyamensis (Prokaryotes > Bacteria > Bacteroidota > Flammeovirga)
Projected from a reference pathway through KEGG orthologs, so not all of it need apply to this organism.
Class: Genetic Information Processing > Replication and repair

Genes
* mutS (KMW28_01250): DNA mismatch repair protein MutS [K03555]
* KMW28_08075: Smr/MutS family protein [K07456]
* mutL (KMW28_00490): DNA mismatch repair endonuclease MutL [K03572]
* KMW28_06630: exodeoxyribonuclease V subunit gamma [K03657; EC 5.6.2.4]
* sbcB (KMW28_28170): exodeoxyribonuclease I [K01141; EC 3.1.11.1]
* xseA (KMW28_11220): exodeoxyribonuclease VII large subunit [K03601; EC 3.1.11.6]
* xseB (KMW28_11215): exodeoxyribonuclease VII small subunit [K03602; EC 3.1.11.6]
* recJ (KMW28_03950): single-stranded-DNA-specific exonuclease RecJ [K07462; EC 3.1.-.-]
* KMW28_00775: single-stranded DNA-binding protein [K03111]
* dnaE (KMW28_12585): DNA polymerase III subunit alpha [K02337; EC 2.7.7.7]
* dnaN (KMW28_09945): DNA polymerase III subunit beta [K02338; EC 2.7.7.7]
* KMW28_11695: DNA polymerase III subunit gamma/tau [K02343; EC 2.7.7.7]
* holA (KMW28_07905): DNA polymerase III subunit delta [K02340; EC 2.7.7.7]
* KMW28_17745: DNA polymerase III subunit delta [K02341; EC 2.7.7.7]
* KMW28_08425: GIY-YIG nuclease family protein [K02342; EC 2.7.7.7]
* KMW28_09465: 3'-5' exonuclease [K02342; EC 2.7.7.7]
* KMW28_12530: DNA polymerase III [K02342; EC 2.7.7.7]
* KMW28_16775: 3'-5' exoribonuclease [K02342; EC 2.7.7.7]
* ligA (KMW28_10565): NAD-dependent DNA ligase LigA [K01972; EC 6.5.1.2]
